Organism: Tolumonas auensis DSM 9187, genome GCF_000023065.1 (Gammaproteobacteria); 8 of 12 orthologous groups of one pathway present.

- AtpA, FoF1-type ATP synthase, alpha subunit (COG0056; EC 7.1.2.2): TOLA_RS16085 (WP_015880172.1, 513 aa)
- AtpD, FoF1-type ATP synthase, beta subunit (COG0055; EC 7.1.2.2): TOLA_RS16075 (WP_015880170.1, 462 aa)
- AtpG, FoF1-type ATP synthase, gamma subunit (COG0224; EC 7.1.2.2): TOLA_RS16080 (WP_015880171.1, 287 aa)
- AtpH, FoF1-type ATP synthase, delta subunit (COG0712; EC 7.1.2.2): TOLA_RS16090 (WP_015880173.1, 177 aa)
- AtpC, FoF1-type ATP synthase, epsilon subunit (COG0355; EC 7.1.2.2): TOLA_RS16070 (WP_015880169.1, 140 aa)
- AtpB, FoF1-type ATP synthase, membrane subunit a (COG0356; EC 7.1.2.2): TOLA_RS16105 (WP_015880176.1, 259 aa)
- AtpF, FoF1-type ATP synthase, membrane subunit b or b' (COG0711; EC 7.1.2.2): TOLA_RS16095 (WP_015880174.1, 156 aa)
- AtpI, FoF1-type ATP synthase accessory protein AtpI (COG3312; EC 7.1.2.2): TOLA_RS16110 (WP_171804923.1, 123 aa)
Not found in this genome: AtpE (COG0636), AtpZ (COG5336), Atp1 (COG5756), AtpR (COG5757)

Pathway or system: FoF1-type ATP synthase.
